Valine degradation

Organism: Theobroma cacao
Source: Plant Reactome R-TCA-1119479; GO: L-valine catabolic process (GO:0006574)

Inferred computationally, by protein orthology, from the curated rice pathway; names of forms and residue numbers follow that pathway's proteins.

Parent pathway: Amino acid catabolism

Steps in order:

Reaction 1: Conversion of 3-hydroxy-isobutyryl-CoA to 3-hydroxy-isobutyrate
Reaction: H2O + 3-hydroxy-isobutyryl-CoA => 3-hydroxy-isobutyrate + CoA-SH
Takes place in: mitochondrial matrix
Enzyme or catalyst: TCM_036907, 3-hydroxyisobutyryl-CoA hydrolase activity (EC 3.1.2.4)
Where:
  3-hydroxy-isobutyryl-CoA = 3-hydroxy-2-methylpropanoyl-CoA
  3-hydroxy-isobutyrate = 3-hydroxyisobutyric acid
  CoA-SH = coenzyme A(4-)
Next: step 2

Reaction 2: Conversion of 3-hydroxy-isobutyrate to methylmalonate-semialdehyde
Reaction: 3-hydroxy-isobutyrate + NAD+ => NADH + methylmalonate-semialdehyde
Takes place in: mitochondrial matrix
Enzyme or catalyst: TCM_026938 [mitochondrial inner membrane], 3-hydroxyisobutyrate dehydrogenase activity (EC 1.1.1.31)
Where:
  methylmalonate-semialdehyde = (S)-methylmalonate semialdehyde
Next: step 3

Reaction 3: Conversion of methylmalonate-semialdehyde to Propionyl-CoA
Reaction: methylmalonate-semialdehyde + CoA-SH + NAD+ => PROP-CoA + CO2 + NADH
Takes place in: mitochondrial matrix
Enzyme or catalyst: Homologues of Methylmalonate-semialdehyde dehydrogenase, methylmalonate-semialdehyde dehydrogenase (acylating, NAD+) activity (EC 1.2.1.27)
Where:
  PROP-CoA = propionyl-CoA(4-)
  Homologues of Methylmalonate-semialdehyde dehydrogenase = any of TCM_000959, TCM_007348, TCM_046720

Reaction 4: Conversion of L-Val to KIV
Reaction: 2OG + L-Val => KIV + L-Glu
Takes place in: mitochondrial matrix
Enzyme or catalyst: Homologues of Branched-chain amino acid aminotransferase, branched-chain-amino-acid:2-oxoglutarate transaminase activity (EC 2.6.1.42)
Where:
  2OG = 2-oxoglutarate(2-)
  L-Val = L-valine zwitterion
  KIV = 3-methyl-2-oxobutanoate
  L-Glu = L-glutamate(1-)
  Homologues of Branched-chain amino acid aminotransferase = any of TCM_006337, TCM_034632, TCM_006338, TCM_034633
Next: step 5

Reaction 5: Conversion of KIV to ISB-CoA
Reaction: CoA-SH + KIV + NAD+ => CO2 + ISB-CoA + NADH
Takes place in: mitochondrial matrix
Enzyme or catalyst: 2-oxoisovalerate dehydrogenase, obsolete branched-chain alpha-keto acid dehydrogenase activity (EC 1.2.1.25)
Where:
  ISB-CoA = isobutyryl-CoA(4-)
  2-oxoisovalerate dehydrogenase = complex of Homologues of 2-oxoisovalerate dehydrogenase alpha subunit, TCM_038623
  Homologues of 2-oxoisovalerate dehydrogenase alpha subunit = any of TCM_035303, TCM_035302, TCM_001513
Next: step 6

Reaction 6: Conversion of ISB-CoA to MACR-CoA
Reaction: FAD + ISB-CoA => FADH2 + MACR-CoA
Takes place in: mitochondrial matrix
Enzyme or catalyst: TCM_041072, 3-methylbutanoyl-CoA dehydrogenase activity (EC 1.3.8.4)
Where:
  MACR-CoA = methacrylyl-CoA(4-)

Genes (14): TCM_000959, TCM_001513, TCM_006337, TCM_006338, TCM_007348, TCM_026938, TCM_034632, TCM_034633, TCM_035302, TCM_035303, TCM_036907, TCM_038623, TCM_041072, TCM_046720